Organism: Brassica napus
Source: MapMan bin assignment (PLAZA 5.0)

Genes assigned to this bin (2):
- A03p53440
- C07p51770

MapMan bin: External stimuli response > pathogen > effector-triggered immunity (ETI) network > immunity suppressor protein (SOBER/TIPSY)
Identifier: 26.9.2.6
Parent bin: External stimuli response > pathogen > effector-triggered immunity (ETI) network
